Menorrhagia
Mus musculus, Rat Genome Database disease ontology annotations

Excessive uterine bleeding during MENSTRUATION.

Identifier: DOID:9003417
Synonyms: Hypermenorrhea
Parent terms: is a Menstruation Disturbances; is a Uterine Hemorrhage
Evidence codes: ISO sequence orthology

Genes annotated directly (11):
- Pik3ca (phosphatidylinositol-4,5-bisphosphate 3-kinase catalytic subunit alpha): ISO from ClinVar PMID:18829572
- Lyst (lysosomal trafficking regulator): ISO from ClinVar PMID:25741868
- Etv6 (ets variant 6): ISO from ClinVar PMID:25741868
- Itga2b (integrin alpha 2b): ISO from ClinVar PMID:11798398
- Nbeal2 (neurobeachin-like 2): ISO from ClinVar
- Ptpn11 (protein tyrosine phosphatase, non-receptor type 11): ISO from ClinVar PMID:11704759
- Ap3d1 (adaptor-related protein complex 3, delta 1 subunit): ISO from ClinVar PMID:28492532
- Med12 (mediator complex subunit 12): ISO from ClinVar PMID:25741868
- Tgfbr2 (transforming growth factor, beta receptor II): ISO from ClinVar PMID:17576681
- F2 (coagulation factor II): ISO from ClinVar PMID:20301327
- Kcnc1 (potassium voltage gated channel, Shaw-related subfamily, member 1): ISO from ClinVar PMID:25401298
